Clusters of the STRING functional association network
Organism: Trifolium pratense

Hydroxypyruvate reductase activity, and Alanine-glyoxylate transaminase activity: L195_g048397, L195_g054997, L195_g055733, L195_g055891, L195_g028662, L195_g029998, L195_g030974, L195_g033903, L195_g035517, L195_g035775, L195_g036059, L195_g042508, L195_g044847, L195_g007242, L195_g022320, L195_g024275, L195_g001574, L195_g001704, L195_g003911, L195_g004966, L195_g005838, L195_g007008, L195_g009887, L195_g013356
Alanine-glyoxylate transaminase activity, and Hydroxypyruvate reductase activity: L195_g048397, L195_g054997, L195_g055891, L195_g028662, L195_g029998, L195_g030974, L195_g035775, L195_g036059, L195_g042508, L195_g044847, L195_g007242, L195_g022320, L195_g024275, L195_g001574, L195_g003911, L195_g005838, L195_g007008, L195_g009887, L195_g013356
Alanine-glyoxylate transaminase activity, and (S)-2-hydroxy-acid oxidase activity: L195_g054997, L195_g028662, L195_g029998, L195_g030974, L195_g035775, L195_g036059, L195_g007242, L195_g022320, L195_g024275, L195_g001574, L195_g003911, L195_g007008, L195_g009887, L195_g013356
Alpha-hydroxy acid dehydrogenase, FMN-dependent, and Serine-glyoxylate transaminase activity: L195_g035775, L195_g007242, L195_g024275, L195_g009887, L195_g013356
Mixed, incl. NGP1NT (NUC091) domain, and NOG1, N-terminal helical domain: L195_g051028, L195_g020834, L195_g025239, L195_g000106, L195_g014072
Alanine-glyoxylate transaminase activity: L195_g054997, L195_g029998, L195_g001574, L195_g003911, L195_g007008
D-isomer specific 2-hydroxyacid dehydrogenase, catalytic domain, and Phosphoglycolate phosphatase activity: L195_g026999, L195_g031000, L195_g032338, L195_g042338, L195_g018209, L195_g009428, L195_g012237
L-serine biosynthetic process, and Peptidase S49: L195_g032133, L195_g032473, L195_g033874, L195_g036626, L195_g037230, L195_g047364, L195_g017290, L195_g023885, L195_g001237, L195_g005451, L195_g007120, L195_g009020
Serine biosynthesis, and L-serine biosynthetic process: L195_g032133, L195_g032473, L195_g037230, L195_g017290, L195_g023885, L195_g007120
Choline metabolic process, and GMC oxidoreductase: L195_g050148, L195_g031797, L195_g037361, L195_g017248, L195_g020679, L195_g021703, L195_g014877
Methylglyoxal catabolic process to lactate, and Cytokinin dehydrogenase activity: L195_g048079, L195_g048154, L195_g049422, L195_g050934, L195_g026995, L195_g028615, L195_g028948, L195_g029045, L195_g029537, L195_g031609, L195_g032336, L195_g032669, L195_g033227, L195_g034928, L195_g036420, L195_g037494, L195_g037666, L195_g037685, L195_g038314, L195_g042347, L195_g044201, L195_g045597, L195_g047316, L195_g016413, L195_g017064, L195_g021015, L195_g021226, L195_g021679, L195_g023531, L195_g023752, L195_g026525, L195_g000950, L195_g003281, L195_g003686, L195_g003927, L195_g004775, L195_g006696, L195_g008640, L195_g011374, L195_g012623, L195_g014040, L195_g014370
Methylglyoxal catabolic process to lactate, and Cytokinin dehydrogenase activity: L195_g048079, L195_g048154, L195_g049422, L195_g050934, L195_g026995, L195_g028615, L195_g028948, L195_g029045, L195_g029537, L195_g031609, L195_g032336, L195_g032669, L195_g033227, L195_g034928, L195_g036420, L195_g037494, L195_g037685, L195_g042347, L195_g044201, L195_g045597, L195_g047316, L195_g016413, L195_g017064, L195_g021015, L195_g021226, L195_g021679, L195_g023531, L195_g023752, L195_g026525, L195_g000950, L195_g003281, L195_g003686, L195_g003927, L195_g004775, L195_g006696, L195_g008640, L195_g014370
Methylglyoxal catabolic process to lactate, and FAD-linked oxidase-like, C-terminal: L195_g048079, L195_g048154, L195_g049422, L195_g026995, L195_g028615, L195_g028948, L195_g029045, L195_g029537, L195_g031609, L195_g032336, L195_g033227, L195_g034928, L195_g036420, L195_g037494, L195_g037685, L195_g044201, L195_g016413, L195_g017064, L195_g021015, L195_g021226, L195_g021679, L195_g023531, L195_g023752, L195_g026525, L195_g000950, L195_g003281, L195_g003686, L195_g003927, L195_g004775, L195_g006696, L195_g008640, L195_g014370
Methylglyoxal catabolic process to lactate, and FAD-linked oxidase-like, C-terminal: L195_g048079, L195_g048154, L195_g026995, L195_g028615, L195_g028948, L195_g029537, L195_g031609, L195_g032336, L195_g033227, L195_g036420, L195_g037494, L195_g037685, L195_g044201, L195_g016413, L195_g017064, L195_g021015, L195_g021226, L195_g021679, L195_g026525, L195_g000950, L195_g003281, L195_g003686, L195_g003927, L195_g004775, L195_g006696, L195_g008640, L195_g014370
Mixed, incl. Rix1 complex, and GNL3L/Grn1 putative GTPase: L195_g052877, L195_g047879, L195_g016656, L195_g001092, L195_g010006
Methylglyoxal catabolic process to lactate: L195_g048079, L195_g026995, L195_g028615, L195_g028948, L195_g029537, L195_g031609, L195_g036420, L195_g037494, L195_g037685, L195_g044201, L195_g016413, L195_g021015, L195_g021226, L195_g026525, L195_g003281, L195_g008640
Methylglyoxal catabolic process to lactate: L195_g026995, L195_g028615, L195_g028948, L195_g029537, L195_g031609, L195_g036420, L195_g016413, L195_g021015, L195_g021226, L195_g026525, L195_g003281
Hydroxyacylglutathione hydrolase activity, and Lactoylglutathione lyase activity: L195_g028948, L195_g031609, L195_g021226, L195_g026525, L195_g003281
Hydroxyacylglutathione hydrolase activity, and Glyoxalase/Bleomycin resistance protein/Dioxygenase superfamily: L195_g026995, L195_g028615, L195_g029537, L195_g016413, L195_g021015
Mixed, incl. FAD-linked oxidase, C-terminal, and D-3-phosphoglycerate dehydrogenase, ASB domain: L195_g033227, L195_g017064, L195_g000950, L195_g003927, L195_g004775, L195_g006696
Glycolytic process, and Insulin effects increased synthesis of Xylulose-5-Phosphate: L195_g058628, L195_g057207, L195_g057658, L195_g026908, L195_g032317, L195_g033052, L195_g033407, L195_g033743, L195_g033849, L195_g035780, L195_g042477, L195_g017139, L195_g018009, L195_g018571, L195_g018514, L195_g020886, L195_g022684, L195_g024279, L195_g024593, L195_g024879, L195_g025158, L195_g025485, L195_g025848, L195_g025851, L195_g026351, L195_g000624, L195_g000848, L195_g000850, L195_g001225, L195_g002354, L195_g003387, L195_g004314, L195_g004641, L195_g005599, L195_g005638, L195_g006232, L195_g001431, L195_g007188, L195_g007308, L195_g007696, L195_g007896, L195_g008287, L195_g008303, L195_g008326, L195_g009452, L195_g009734, L195_g009879, L195_g009954, L195_g011705, L195_g011924, L195_g012126, L195_g012846, L195_g012883, L195_g013605, L195_g014256, L195_g014575, L195_g014563, L195_g023928
Glycolytic process, and Insulin effects increased synthesis of Xylulose-5-Phosphate: L195_g058628, L195_g057207, L195_g032317, L195_g033052, L195_g033407, L195_g033743, L195_g033849, L195_g035780, L195_g042477, L195_g017139, L195_g018009, L195_g018571, L195_g018514, L195_g020886, L195_g022684, L195_g024279, L195_g024593, L195_g024879, L195_g025485, L195_g025848, L195_g025851, L195_g026351, L195_g000624, L195_g000848, L195_g000850, L195_g001225, L195_g002354, L195_g003387, L195_g004314, L195_g004641, L195_g005599, L195_g005638, L195_g006232, L195_g001431, L195_g007188, L195_g007696, L195_g007896, L195_g008303, L195_g009734, L195_g009879, L195_g009954, L195_g011705, L195_g011924, L195_g012126, L195_g012846, L195_g012883, L195_g013605, L195_g014256, L195_g014575, L195_g014563, L195_g023928
Glycolytic process, and Photosynthesis, dark reaction: L195_g058628, L195_g032317, L195_g033052, L195_g033407, L195_g033743, L195_g033849, L195_g035780, L195_g042477, L195_g018009, L195_g018571, L195_g018514, L195_g020886, L195_g022684, L195_g024279, L195_g024593, L195_g024879, L195_g025851, L195_g026351, L195_g000848, L195_g000850, L195_g001225, L195_g002354, L195_g003387, L195_g004314, L195_g005599, L195_g005638, L195_g006232, L195_g001431, L195_g007188, L195_g007696, L195_g007896, L195_g008303, L195_g009734, L195_g009879, L195_g009954, L195_g011705, L195_g011924, L195_g012126, L195_g012846, L195_g012883, L195_g013605, L195_g014256, L195_g014575, L195_g023928
Glycolytic process, and Insulin effects increased synthesis of Xylulose-5-Phosphate: L195_g058628, L195_g032317, L195_g033407, L195_g033849, L195_g035780, L195_g042477, L195_g018009, L195_g018571, L195_g020886, L195_g022684, L195_g024279, L195_g024593, L195_g024879, L195_g025851, L195_g026351, L195_g000848, L195_g000850, L195_g001225, L195_g002354, L195_g003387, L195_g005599, L195_g005638, L195_g006232, L195_g001431, L195_g007896, L195_g008303, L195_g009734, L195_g009879, L195_g009954, L195_g011705, L195_g011924, L195_g012126, L195_g012846, L195_g012883, L195_g013605, L195_g014256, L195_g014575
Glycolytic process, and Transketolase family: L195_g058628, L195_g032317, L195_g033407, L195_g042477, L195_g018009, L195_g018571, L195_g020886, L195_g024593, L195_g024879, L195_g025851, L195_g000848, L195_g000850, L195_g001225, L195_g002354, L195_g003387, L195_g005599, L195_g005638, L195_g006232, L195_g001431, L195_g007896, L195_g008303, L195_g009734, L195_g009879, L195_g009954, L195_g011705, L195_g011924, L195_g012126, L195_g012846, L195_g012883, L195_g013605, L195_g014256, L195_g014575
Gluconeogenesis, and Enolase: L195_g058628, L195_g032317, L195_g042477, L195_g018571, L195_g024879, L195_g025851, L195_g000848, L195_g000850, L195_g001225, L195_g002354, L195_g005599, L195_g005638, L195_g006232, L195_g001431, L195_g007896, L195_g009734, L195_g009879, L195_g009954, L195_g011705, L195_g011924, L195_g012126, L195_g012846, L195_g012883, L195_g013605, L195_g014575
Mixed, incl. Enolase, and Triosephosphate isomerase: L195_g058628, L195_g042477, L195_g018571, L195_g025851, L195_g000848, L195_g000850, L195_g001225, L195_g005638, L195_g006232, L195_g001431, L195_g007896, L195_g009879, L195_g012126, L195_g012846, L195_g012883, L195_g014575
Mixed, incl. Enolase, conserved site, and Metalloenzyme: L195_g018571, L195_g000850, L195_g001225, L195_g006232, L195_g007896, L195_g012883, L195_g014575
Enolase, and Triosephosphate isomerase: L195_g042477, L195_g025851, L195_g000848, L195_g012126, L195_g012846
Phosphoglycerate kinase, conserved site, and Glyceraldehyde-3-phosphate dehydrogenase, type I: L195_g032317, L195_g024879, L195_g002354, L195_g005599, L195_g009734
Mixed, incl. Transketolase family, and Transaldolase type 2: L195_g018009, L195_g020886, L195_g003387, L195_g008303, L195_g014256
Fructose-bisphosphate aldolase class-I active site, and glyceraldehyde-3-phosphate dehydrogenase (NADP+) (phosphorylating) activity: L195_g033052, L195_g018514, L195_g007188, L195_g007696, L195_g023928
1-deoxy-D-xylulose-5-phosphate synthase, and Transaldolase type 2: L195_g025485, L195_g025848, L195_g000624, L195_g004641, L195_g014563
Mixed, incl. Transaldolase, active site, and Fructose-bisphosphate aldolase class-II: L195_g057658, L195_g026908, L195_g025158, L195_g007308, L195_g008287, L195_g008326
Pentose-phosphate shunt, oxidative branch, and Glucose-6-phosphate dehydrogenase, C-terminal: L195_g028377, L195_g033535, L195_g036154, L195_g028397, L195_g014982, L195_g016090, L195_g016999, L195_g018309, L195_g018859, L195_g022187, L195_g022373, L195_g023462, L195_g001512, L195_g004619, L195_g008528, L195_g011259, L195_g011332, L195_g011717
Pentose-phosphate shunt, oxidative branch, and Gluconokinase activity: L195_g033535, L195_g036154, L195_g028397, L195_g016090, L195_g016999, L195_g018309, L195_g018859, L195_g022373, L195_g001512, L195_g004619, L195_g008528, L195_g011259, L195_g011332
Glucose-6-phosphate dehydrogenase, NAD-binding, and Pentose shunt: L195_g036154, L195_g016999, L195_g018309, L195_g001512, L195_g008528, L195_g011259, L195_g011332
Carbohydrate kinase activity, and Fructose-1,6-bisphosphatase class 1: L195_g048993, L195_g049316, L195_g060004, L195_g051993, L195_g061997, L195_g056832, L195_g027244, L195_g029936, L195_g030564, L195_g031721, L195_g032312, L195_g033660, L195_g033675, L195_g035677, L195_g035869, L195_g042494, L195_g042895, L195_g044931, L195_g045996, L195_g017112, L195_g017620, L195_g018989, L195_g019021, L195_g019157, L195_g019619, L195_g020273, L195_g021307, L195_g022939, L195_g023396, L195_g023450, L195_g024318, L195_g024332, L195_g024969, L195_g025008, L195_g025202, L195_g025472, PFK, L195_g002167, L195_g002190, PFK-2, L195_g004241, PFP-ALPHA, L195_g005452, L195_g007807, L195_g008206, L195_g009543, L195_g009749, PFK-3, PFK-4, L195_g006176, PFK-5, L195_g013111, L195_g013687, L195_g014176
Carbohydrate kinase activity, and Fructose-1,6-bisphosphatase class 1: L195_g048993, L195_g049316, L195_g060004, L195_g051993, L195_g027244, L195_g029936, L195_g030564, L195_g031721, L195_g032312, L195_g033660, L195_g033675, L195_g035677, L195_g035869, L195_g042494, L195_g042895, L195_g044931, L195_g045996, L195_g017112, L195_g017620, L195_g018989, L195_g019021, L195_g019157, L195_g020273, L195_g021307, L195_g022939, L195_g023396, L195_g023450, L195_g024318, L195_g024332, L195_g024969, L195_g025008, PFK, L195_g002167, L195_g002190, PFK-2, L195_g004241, PFP-ALPHA, L195_g005452, L195_g007807, L195_g008206, L195_g009543, L195_g009749, PFK-3, PFK-4, L195_g006176, PFK-5, L195_g013687, L195_g014176
Fructose 6-phosphate metabolic process, and Hexokinase: L195_g060004, L195_g051993, L195_g027244, L195_g029936, L195_g031721, L195_g032312, L195_g033660, L195_g035869, L195_g042494, L195_g044931, L195_g045996, L195_g017620, L195_g018989, L195_g019021, L195_g019157, L195_g021307, L195_g022939, L195_g024318, L195_g024969, PFK, PFK-2, L195_g004241, PFP-ALPHA, L195_g005452, L195_g009749, PFK-3, PFK-5, L195_g013687
